Protein translocation > nucleus > nucleocytoplasmic transport > nuclear pore complex (NPC) > cytoplasmic filaments
Ananas comosus, MapMan bin assignment (PLAZA 5.0)

Identifier: 23.5.1.1.7
Parent bin: Protein translocation > nucleus > nucleocytoplasmic transport > nuclear pore complex (NPC)
Child terms with annotated genes: Protein translocation > nucleus > nucleocytoplasmic transport > nuclear pore complex (NPC) > cytoplasmic filaments > nucleoporin (NUP214) (4); Protein translocation > nucleus > nucleocytoplasmic transport > nuclear pore complex (NPC) > cytoplasmic filaments > nucleoporin (CG1) (1)

Protein translocation > nucleus > nucleocytoplasmic transport > nuclear pore complex (NPC) > cytoplasmic filaments > nucleoporin (NUP214) (4):
Aco017893 Aco022357 Aco022934 Aco023492

Protein translocation > nucleus > nucleocytoplasmic transport > nuclear pore complex (NPC) > cytoplasmic filaments > nucleoporin (CG1) (1):
Aco017732
